# Vitamin B6 metabolism - Pirellula sp. SH-Sr6A
KEGG pathway pir00750
Organism: Pirellula sp. SH-Sr6A (Prokaryotes > Bacteria > Planctomycetota > Pirellula)
Derived from the reference map by orthology, which does not show that the pathway is active here.
Class: Metabolism > Metabolism of cofactors and vitamins

Reactions:
* 2-Oxo-3-hydroxy-4-phosphobutanoate <=> O-Phospho-4-hydroxy-L-threonine. O-Phospho-4-hydroxy-L-threonine + 2-Oxoglutarate <=> 2-Oxo-3-hydroxy-4-phosphobutanoate + L-Glutamate (R05085, EC 2.6.1.52). Catalysed by phosphoserine aminotransferase: serC (VN12_14895).
* 3-Amino-2-oxopropyl phosphate => Pyridoxine phosphate. 3-Amino-2-oxopropyl phosphate + 1-Deoxy-D-xylulose 5-phosphate <=> Pyridoxine phosphate + Orthophosphate + 2 H2O (R05838, EC 2.6.99.2). Catalysed by pyridoxine 5-phosphate synthase: pdxJ (VN12_15600).
* Pyridoxine phosphate => Pyridoxal phosphate. Pyridoxine phosphate + Oxygen <=> Hydrogen peroxide + Pyridoxal phosphate (R00278, EC 1.4.3.5). Catalysed by pyridoxamine 5'-phosphate oxidase: pdxH (VN12_23125).
* O-Phospho-4-hydroxy-L-threonine => 4-Hydroxy-L-threonine. O-Phospho-4-hydroxy-L-threonine + H2O <=> 4-Hydroxy-L-threonine + Orthophosphate (R05086, EC 4.2.3.1). Catalysed by threonine synthase: thrC (VN12_07680).
* Pyridoxine <=> Pyridoxal. Pyridoxine + Oxygen <=> Pyridoxal + Hydrogen peroxide (R01711, EC 1.4.3.5). Catalysed by pyridoxamine 5'-phosphate oxidase: pdxH.
* Pyridoxamine phosphate => Pyridoxal phosphate. Pyridoxamine phosphate + H2O + Oxygen <=> Pyridoxal phosphate + Ammonia + Hydrogen peroxide (R00277, EC 1.4.3.5). Catalysed by pyridoxamine 5'-phosphate oxidase: pdxH.
* Pyridoxamine <=> Pyridoxal. Pyridoxamine + H2O + Oxygen <=> Pyridoxal + Ammonia + Hydrogen peroxide (R01710, EC 1.4.3.5). Catalysed by pyridoxamine 5'-phosphate oxidase: pdxH.
